Organism: Stanieria cyanosphaera PCC 7437, genome GCF_000317575.1 (Cyanobacteriota); 23 of 26 orthologous groups of one pathway present.

- AlaS, Alanyl-tRNA synthetase (COG0013; EC 6.1.1.7): STA7437_RS01770 (WP_015191654.1, 877 aa)
- AsnS, Aspartyl/asparaginyl-tRNA synthetase (COG0017; EC 6.1.1.22): STA7437_RS02120 (WP_015191718.1, 463 aa)
- ArgS, Arginyl-tRNA synthetase (COG0018; EC 6.1.1.19): STA7437_RS18725 (WP_015194953.1, 585 aa), STA7437_RS25005 (WP_015194638.1, 305 aa)
- AspS, Aspartyl-tRNA synthetase (COG0173; EC 6.1.1.12): STA7437_RS06425 (WP_216087144.1, 600 aa)
- CysS, Cysteinyl-tRNA synthetase (COG0215; EC 6.1.1.16): STA7437_RS17685 (WP_015194758.1, 485 aa)
- GatA, Asp-tRNAAsn/Glu-tRNAGln amidotransferase A subunit or related amidase (COG0154; EC 6.3.5.7): STA7437_RS04890 (WP_015192269.1, 457 aa), STA7437_RS17965 (WP_015194814.1, 484 aa)
- GatB, Asp-tRNAAsn/Glu-tRNAGln amidotransferase B subunit (COG0064): STA7437_RS20280 (WP_015195258.1, 496 aa)
- GatC, Asp-tRNAAsn/Glu-tRNAGln amidotransferase C subunit (COG0721): STA7437_RS03175 (WP_015191925.1, 98 aa)
- GlyS, Glycyl-tRNA synthetase beta subunit (COG0751; EC 6.1.1.14): STA7437_RS12835 (WP_015193818.1, 715 aa)
- GlyQ, Glycyl-tRNA synthetase alpha subunit (COG0752; EC 6.1.1.14): STA7437_RS01925 (WP_015191679.1, 291 aa)
- HisS, Histidyl-tRNA synthetase (COG0124; EC 6.1.1.21): STA7437_RS00475 (WP_015191392.1, 428 aa)
- IleS, Isoleucyl-tRNA synthetase (COG0060; EC 6.1.1.5): STA7437_RS00340 (WP_015191366.1, 958 aa)
- LeuS, Leucyl-tRNA synthetase (COG0495; EC 6.1.1.4): STA7437_RS08885 (WP_015193050.1, 852 aa)
- LysU, Lysyl-tRNA synthetase (class II) (COG1190; EC 6.1.1.6): STA7437_RS11255 (WP_015193507.1, 573 aa)
- MetG, Methionyl-tRNA synthetase (COG0143; EC 6.1.1.10): STA7437_RS00265 (WP_015191351.1, 527 aa)
- PheS, Phenylalanyl-tRNA synthetase alpha subunit (COG0016; EC 6.1.1.20): STA7437_RS06970 (WP_015192672.1, 334 aa)
- PheT, Phenylalanyl-tRNA synthetase beta subunit (COG0072; EC 6.1.1.20): STA7437_RS19875 (WP_015195180.1, 811 aa)
- ProS, Prolyl-tRNA synthetase (COG0442; EC 6.1.1.15): STA7437_RS17440 (WP_015194710.1, 599 aa)
- SerS, Seryl-tRNA synthetase (COG0172; EC 6.1.1.11): STA7437_RS09670 (WP_015193202.1, 435 aa)
- TrpS, Tryptophanyl-tRNA synthetase (COG0180; EC 6.1.1.2): STA7437_RS11410 (WP_015193538.1, 336 aa)
- TyrS, Tyrosyl-tRNA synthetase (COG0162; EC 6.1.1.1): STA7437_RS16865 (WP_015194599.1, 408 aa)
- ThrS, Threonyl-tRNA synthetase (COG0441; EC 6.1.1.3): STA7437_RS00290 (WP_015191356.1, 607 aa)
- ValS, Valyl-tRNA synthetase (COG0525; EC 6.1.1.9): STA7437_RS06655 (WP_015192610.1, 910 aa)
Not found in this genome: GRS1 (COG0423), LysS (COG1384), SepRS (COG2024)

Pathway or system: Aminoacyl-tRNA synthetases.
